One subsystem of AGORA2 Corynebacterium mastitidis DSM 44356, a genome-scale metabolic model of Corynebacterium mastitidis DSM 44356, version 2.01: 4 reactions and 5 genes.

1. Sulfite reductase (ferredoxin), EC 1.8.7.1
   3 Oxidized ferredoxin + 3 H2O + Hydrogen sulfide ⇌ 3 Reduced ferredoxin + 2 H+ + Sulfite  (cytosol)
   Genes: B140_RS0102920

2. Sulfate adenyltransferase, EC 2.7.7.4
   ATP + GTP + H2O + sulfate → 5-adenylyl sulfate(2-) + GDP + phosphate + Diphosphate  (cytosol)
   Genes: B140_RS0102940 and cysD

3. AMP,sulfite:thioredoxin-disulfide oxidoreductase(adenosine-5-phosphosulfate-forming), EC 1.8.4.10
   H2O + Phosphoadenosine phosphosulfate + Reduced thioredoxin → AMP + 2 H+ + phosphate + Sulfite + Oxidized thioredoxin  (cytosol)
   Genes: B140_RS0102930 and B140_RS0102930

4. Thioredoxin reductase (EC 1.8.1.9)
   H+ + NADPH + Oxidized thioredoxin ⇌ NADP+ + Reduced thioredoxin  (cytosol)
   Genes: trxB

Genes: B140_RS0102920, B140_RS0102930, B140_RS0102940, cysD, trxB

Subsystem: Sulfur metabolism